A KEGG organism pathway
Organism: Chryseobacterium fluminis (Prokaryotes > Bacteria > Bacteroidota > Chryseobacterium)
Projected from a reference pathway through KEGG orthologs, so not all of it need apply to this organism.

Genes
* rpoB (ODZ84_11385): DNA-directed RNA polymerase subunit beta [K03043; EC 2.7.7.6]
* rpoC (ODZ84_11380): DNA-directed RNA polymerase subunit beta' [K03046; EC 2.7.7.6]
* ODZ84_16400: DNA-directed RNA polymerase subunit alpha [K03040; EC 2.7.7.6]

Name of this pathway: RNA polymerase - Chryseobacterium fluminis
KEGG pathway cflu03020
Class: Genetic Information Processing > Transcription
